One subsystem of Paraburkholderia_fungorum_MAG_05_testmultiplegenomes (TheMEMOLab/SalmonMicrobialGenomeAtlas_SMGA), a genome-scale metabolic model of Paraburkholderia fungorum: 10 reactions and 20 genes.
The model file names no subsystems; reactions are grouped by the subsystem or pathway that their identifiers have in BiGG, VMH, KEGG or MetaCyc, so a group may be only a fragment of its pathway.

reaction | equation | compartment | EC | gene rule | PMID
4 fumarylacetoacetate fumarylhydrolase | H+ + Fumarate + Acetoacetate <-> H2O + 4 Fumarylacetoacetate | cytosol | 3.7.1.2 | Paraburkholderia_fungorum_MAG_05__testmultiplegenomes.RAST.CDS.5498 or (Paraburkholderia_fungorum_MAG_05__testmultiplegenomes.RAST.CDS.5206 or Paraburkholderia_fungorum_MAG_05__testmultiplegenomes.RAST.CDS.1653 or Paraburkholderia_fungorum_MAG_05__testmultiplegenomes.RAST.CDS.670 or Paraburkholderia_fungorum_MAG_05__testmultiplegenomes.RAST.CDS.2014 or Paraburkholderia_fungorum_MAG_05__testmultiplegenomes.RAST.CDS.9263 or Paraburkholderia_fungorum_MAG_05__testmultiplegenomes.RAST.CDS.1690 or Paraburkholderia_fungorum_MAG_05__testmultiplegenomes.RAST.CDS.3700 or Paraburkholderia_fungorum_MAG_05__testmultiplegenomes.RAST.CDS.1677 or Paraburkholderia_fungorum_MAG_05__testmultiplegenomes.RAST.CDS.9697 or Paraburkholderia_fungorum_MAG_05__testmultiplegenomes.RAST.CDS.8254) | -
R01647 | 2,4-Dihydroxyhept-2-enedioate -> Pyruvate + Succinic semialdehyde | cytosol | 4.1.2.- | Paraburkholderia_fungorum_MAG_05__testmultiplegenomes.RAST.CDS.7779 | -
Tyramine oxygen oxidoreductasedeaminatingflavin containing | H2O + O2 + Tyramine -> Ammonium + Hydrogen peroxide + 4-Hydroxyphenylacetaldehyde | cytosol | 1.4.3.21, 1.4.3.4, 1.4.3.6 | Paraburkholderia_fungorum_MAG_05__testmultiplegenomes.RAST.CDS.8873 | -
Homogentisate oxygen 1 2 oxidoreductase decyclizing | O2 + Homogentisate -> H+ + 4 Maleylacetoacetate | cytosol | 1.13.11.5 | Paraburkholderia_fungorum_MAG_05__testmultiplegenomes.RAST.CDS.5499 | -
3 4 Dihydroxyphenylacetate oxygen 2 3 oxidoreductase decyclizing | O2 + 3-4-Dihydroxyphenylacetate -> H+ + 2-Hydroxy-5-carboxymethylmuconate-Semialdehyde | cytosol | 1.13.11.15 | Paraburkholderia_fungorum_MAG_05__testmultiplegenomes.RAST.CDS.7782 | -
5 carboxymethyl 2 hydroxymuconic semialdehyde NAD plus oxidoreductase | H2O + NAD+ + 2-Hydroxy-5-carboxymethylmuconate-Semialdehyde -> 2 H+ + NADH + 5cm2hmu | cytosol | 1.1.1.312, 1.2.1.45, 1.2.1.60 | Paraburkholderia_fungorum_MAG_05__testmultiplegenomes.RAST.CDS.7783 | -
5 Carboxymethyl 2 hydroxymuconate delta2 delta4 2 oxo delta3 isomerase | 5cm2hmu <-> 5c2o3ed | cytosol | 5.3.3.10 | Paraburkholderia_fungorum_MAG_05__testmultiplegenomes.RAST.CDS.7781 | -
5 oxopent 3 ene 1 2 5 tricarboxylate carboxy lyase | H+ + 5c2o3ed -> CO2 + 2-Hydroxyhepta-2-4-dienedioate | cytosol | 4.1.1.68 | (Paraburkholderia_fungorum_MAG_05__testmultiplegenomes.RAST.CDS.7784 or Paraburkholderia_fungorum_MAG_05__testmultiplegenomes.RAST.CDS.7785) or (Paraburkholderia_fungorum_MAG_05__testmultiplegenomes.RAST.CDS.7785 or Paraburkholderia_fungorum_MAG_05__testmultiplegenomes.RAST.CDS.7784) | -
R04134 | 2-Hydroxyhepta-2-4-dienedioate -> 2-Oxohept-3-ene-1,7-dioate | cytosol | 5.3.2.M1, 5.3.3.- | Paraburkholderia_fungorum_MAG_05__testmultiplegenomes.RAST.CDS.7785 or Paraburkholderia_fungorum_MAG_05__testmultiplegenomes.RAST.CDS.7784 | -
R04132 | 2,4-Dihydroxyhept-2-enedioate -> H2O + 2-Oxohept-3-ene-1,7-dioate | cytosol | 4.2.1.- | Paraburkholderia_fungorum_MAG_05__testmultiplegenomes.RAST.CDS.7780 | -

Subsystem: Tyrosine metabolism